Organism: Enterococcus ureilyticus. Proteins placed by automatic annotation (unreviewed entries).

Sub-pathway: GMP from XMP (L-Gln route)
Step 1 of 1: GMP synthase (glutamine-hydrolyzing) (EC 6.3.5.2). Genes: guaA (BCR24_07730, A0A1E5H8Q4)
  XMP + L-glutamine + ATP + H2O = GMP + L-glutamate + AMP + diphosphate + 2 H(+) [RHEA:11680]

Pathway: GMP biosynthesis (purine metabolism) in Enterococcus ureilyticus.
